Organism: Pisum sativum
Source: MapMan bin assignment (PLAZA 5.0)

Genes assigned to this bin (1):
- Psat3g122440

MapMan bin: Multi-process regulation > TOR (Target Of Rapamycin) signalling > TORC complex > regulatory component RAPTOR
Identifier: 27.10.1.2
Parent bin: Multi-process regulation > TOR (Target Of Rapamycin) signalling > TORC complex
